# Riboflavin metabolism - Limnohabitans sp. 63ED37-2
KEGG pathway lih00740
Organism: Limnohabitans sp. 63ED37-2 (Prokaryotes > Bacteria > Betaproteobacteria > Limnohabitans)
Derived from the reference map by orthology, which does not show that the pathway is active here.
Class: Metabolism > Metabolism of cofactors and vitamins

## Riboflavin biosynthesis, plants and bacteria, GTP => riboflavin/FMN/FAD (module M00125, complete in this genome)
(1) GTP => 2,5-Diamino-6-(5-phospho-D-ribosylamino)pyrimidin-4(3H)-one. GTP + 4 H2O <=> Formate + 2,5-Diamino-6-(5-phospho-D-ribosylamino)pyrimidin-4(3H)-one + 2 Orthophosphate (R00425, EC 3.5.4.25). Catalysed by 3,4-dihydroxy 2-butanone 4-phosphate synthase / GTP cyclohydrolase II: ribBA (L63ED372_01565).
(2) 2,5-Diamino-6-(5-phospho-D-ribosylamino)pyrimidin-4(3H)-one => 5-Amino-6-(5'-phosphoribosylamino)uracil. 2,5-Diamino-6-(5-phospho-D-ribosylamino)pyrimidin-4(3H)-one + H2O <=> 5-Amino-6-(5'-phosphoribosylamino)uracil + Ammonia (R03459, EC 3.5.4.26). Catalysed by diaminohydroxyphosphoribosylaminopyrimidine deaminase / 5-amino-6-(5-phosphoribosylamino)uracil reductase: ribD (L63ED372_01650).
(3) 5-Amino-6-(5'-phosphoribosylamino)uracil => 5-Amino-6-(5'-phospho-D-ribitylamino)uracil. 5-Amino-6-(5'-phospho-D-ribitylamino)uracil + NADP+ <=> 5-Amino-6-(5'-phosphoribosylamino)uracil + NADPH + H+ (R03458, EC 1.1.1.193). Catalysed by diaminohydroxyphosphoribosylaminopyrimidine deaminase / 5-amino-6-(5-phosphoribosylamino)uracil reductase: ribD.
(4) 5-Amino-6-(5'-phospho-D-ribitylamino)uracil => 5-Amino-6-(1-D-ribitylamino)uracil. 5-Amino-6-(5'-phospho-D-ribitylamino)uracil + H2O <=> 5-Amino-6-(1-D-ribitylamino)uracil + Orthophosphate (R07280, EC 3.1.3.104). Catalysed by FMN hydrolase / 5-amino-6-(5-phospho-D-ribitylamino)uracil phosphatase: yigB (L63ED372_01024).
(5) New starting compound: D-Ribulose 5-phosphate => L-3,4-Dihydroxybutan-2-one 4-phosphate. D-Ribulose 5-phosphate <=> L-3,4-Dihydroxybutan-2-one 4-phosphate + Formate (R07281, EC 4.1.99.12). Catalysed by 3,4-dihydroxy 2-butanone 4-phosphate synthase / GTP cyclohydrolase II: ribBA.
(6) 5-Amino-6-(1-D-ribitylamino)uracil + L-3,4-Dihydroxybutan-2-one 4-phosphate => 6,7-Dimethyl-8-(D-ribityl)lumazine. 5-Amino-6-(1-D-ribitylamino)uracil + L-3,4-Dihydroxybutan-2-one 4-phosphate <=> 6,7-Dimethyl-8-(D-ribityl)lumazine + 2 H2O + Orthophosphate (R04457, EC 2.5.1.78). Catalysed by 6,7-dimethyl-8-ribityllumazine synthase: ribH (L63ED372_01566).
(7) 6,7-Dimethyl-8-(D-ribityl)lumazine => Riboflavin. 2 6,7-Dimethyl-8-(D-ribityl)lumazine <=> Riboflavin + 5-Amino-6-(1-D-ribitylamino)uracil (R00066, EC 2.5.1.9). Catalysed by riboflavin synthase: ribE (L63ED372_01564).
(8) Riboflavin => FMN. ATP + Riboflavin <=> ADP + FMN (R00549, EC 2.7.1.26). Catalysed by riboflavin kinase / FMN adenylyltransferase: ribF (L63ED372_02390).
(9) FMN => FAD. ATP + FMN <=> Diphosphate + FAD (R00161, EC 2.7.7.2). Catalysed by riboflavin kinase / FMN adenylyltransferase: ribF.

## Further reactions
* FMN => Riboflavin. FMN + H2O <=> Riboflavin + Orthophosphate (R00548, EC 3.1.3.102, 3.1.3.2). Catalysed by acid phosphatase (class A): phoC (L63ED372_02408); FMN hydrolase / 5-amino-6-(5-phospho-D-ribitylamino)uracil phosphatase: yigB.
* Dimethylallyl diphosphate => Dimethylallyl phosphate. Dimethylallyl diphosphate + H2O <=> Dimethylallyl phosphate + Orthophosphate (R12896, EC 3.6.1.-). Catalysed by ADP-ribose diphosphatase: nudF (L63ED372_01806).

## Modules complete in this genome
* Riboflavin biosynthesis, plants and bacteria, GTP => riboflavin/FMN/FAD (M00125)
